Thymidylate biosynthesis in Tropheryma whipplei Twist

Genome GCF_000007485.1 (Actinomycetota); 4 of 7 orthologous groups present.

- Dcd, dCTP deaminase (COG0717; EC 3.5.4.13): TWT_RS04390 (WP_011096733.1, 196 aa)
  dCTP + H2O + H(+) = dUTP + NH4(+)
- Dut, dUTP pyrophosphatase (dUTPase) (COG0756; EC 3.6.1.23): TWT_RS02785 (WP_011096231.1, 146 aa)
  dUTP + H2O = dUMP + diphosphate + H(+)
- ThyX, Thymidylate synthase, FAD-dependent (COG1351; EC 2.1.1.148): TWT_RS03495 (WP_033800107.1, 236 aa)
  dUMP + (6R)-5,10-methylene-5,6,7,8-tetrahydrofolate + NADPH + H(+) = dTMP + (6S)-5,6,7,8-tetrahydrofolate + NADP(+)
- Tmk, Thymidylate kinase (COG0125; EC 2.7.4.9): TWT_RS03915 (WP_011096651.1, 199 aa)
  dTMP + ATP = dTDP + ADP
Not found in this genome: NrdD (COG1328), Dut2 (COG4508), ThyA (COG0207)
